# RNA processing > pre-mRNA splicing > U6-associated LSm accessory ribonucleoprotein complex > component LSm8

Organism: Phyllostachys edulis
Source: MapMan bin assignment (PLAZA 5.0)

Genes assigned to this bin (2):
- PH02Gene30229
- PH02Gene34945

Identifier: 16.2.3.8
Parent bin: RNA processing > pre-mRNA splicing > U6-associated LSm accessory ribonucleoprotein complex
